Organism: Glycine max
Source: MapMan bin assignment (PLAZA 5.0)

Genes assigned to this bin (2):
- LOC100788698 (glycerol-3-phosphate acyltransferase 5)
- LOC100808027 (glycerol-3-phosphate acyltransferase 5)

MapMan bin: Cell wall organisation > cutin and suberin > cuticular lipid formation > monoacylglyceryl ester monomer biosynthesis > suberin sn-glycerol-3-phosphate acyltransferase
Identifier: 21.9.1.5.2
Parent bin: Cell wall organisation > cutin and suberin > cuticular lipid formation > monoacylglyceryl ester monomer biosynthesis
